Organism: Rattus norvegicus (translated from human by orthology)

Regulation collected from pathway and interaction resources:
1. Phosphorylation at Thr609 by Mapk1 [PhosphoSite]
2. Phosphorylation at Ser1007 by Mapk1 [PhosphoSite]
3. Phosphorylation at Ser1222 by Mapk1 [PhosphoSite]
4. Phosphorylation at Thr1354 by Cdk2 [HPRD, PhosphoSite]

Target: Prrc2a
Identifier: Q6MG48
Protein name: Translational regulator PRRC2A